Organism: Zea mays
Source: MapMan bin assignment (MapMan store resource 537)

Genes assigned to this bin (1):
- LOC100276597 (uncharacterized LOC100276597)

MapMan bin: Cell division > DNA replication > preinitiation > MCM replicative DNA helicase complex > associated component BICE1
Identifier: 13.1.1.2.8
Parent bin: Cell division > DNA replication > preinitiation > MCM replicative DNA helicase complex
